Type V secretion system in Flavisolibacter tropicus LCS9

Genome GCF_001644645.1 (Bacteroidota); 2 of 4 orthologous groups present.

- FhaC, Two-partner (type Vb) secretion system  protein, HlyB/FhaC/ShlB/HecB family (COG2831): SY85_RS16410 (WP_066405966.1, 412 aa)
- TamB, Autotransporter translocation and assembly protein TamB (COG2911): SY85_RS10320 (WP_066404209.1, 1656 aa), SY85_RS21525 (WP_158513017.1, 1641 aa)
Not found in this genome: Hia (COG5295), EstA (COG5571)
